A KEGG organism pathway
Organism: Aeromonas oralensis (Prokaryotes > Bacteria > other Gammaproteobacteria > Aeromonas)
The steps and any description are KEGG's general ones. This genome's genes are matched to them by orthology.
Only part of this genome's gene assignments is listed here.

[Interactions and regulation (reference wiring, genes placed by orthology)]
- crp induces expression of zur.

[Genes]
- ribA (ACPDZI_09060): GTP cyclohydrolase II [K01497; EC 3.5.4.25]
- ACPDZI_23525: aminodeoxychorismate/anthranilate synthase component II [K01658; EC 4.1.3.27]
- fadD (ACPDZI_10760): long-chain-fatty-acid--CoA ligase FadD [K01897; EC 6.2.1.3]
- livG (ACPDZI_23005): branched-chain amino acid transport system ATP-binding protein [K01995]
- livH (ACPDZI_23015): branched-chain amino acid transport system permease protein [K01997]
- ACPDZI_17065: dipeptide ABC transporter ATP-binding protein [K02031]
- ACPDZI_17585: ABC transporter ATP-binding protein [K02031]
- ACPDZI_20785: ABC transporter permease [K02053]
- ACPDZI_20770: ABC transporter substrate-binding protein [K02055]
- secA (ACPDZI_19980): (GenBank) preprotein translocase subunit SecA [K03070; EC 7.4.2.8]
- secB (ACPDZI_00780): (GenBank) protein-export chaperone SecB [K03071]
- secE (ACPDZI_21025): (GenBank) preprotein translocase subunit SecE [K03073]
- secG (ACPDZI_16980): (GenBank) preprotein translocase subunit SecG [K03075]
- secY (ACPDZI_00955): (GenBank) preprotein translocase subunit SecY [K03076]
- ffh (ACPDZI_02740): (GenBank) signal recognition particle protein [K03106; EC 3.6.5.4]
- ftsY (ACPDZI_01180): (GenBank) signal recognition particle-docking protein FtsY [K03110]
- yajC (ACPDZI_08700): (GenBank) preprotein translocase subunit YajC [K03210]
- yidC (ACPDZI_22640): (GenBank) membrane protein insertase YidC [K03217]
- hfq (ACPDZI_04440): host factor-I protein [K03666]
- hfq (ACPDZI_19595): host factor-I protein [K03666]
- zur (ACPDZI_18955): Fur family transcriptional regulator, zinc uptake regulator [K09823]
- oppF (ACPDZI_13230): oligopeptide transport system ATP-binding protein [K10823]
- crp (ACPDZI_04745): CRP/FNR family transcriptional regulator, cyclic AMP receptor protein [K10914]
- ACPDZI_12265: peptide ABC transporter substrate-binding protein [K15580]
- oppB (ACPDZI_13250): oligopeptide transport system permease protein [K15581]
- oppC (ACPDZI_13245): oligopeptide transport system permease protein [K15582]
- ACPDZI_02135: acyl-homoserine-lactone synthase [K22954; EC 2.3.1.184]

This pathway is Quorum sensing - Aeromonas oralensis.
KEGG pathway aoj02024
Class: Cellular Processes > Cellular community - prokaryotes
